One subsystem of EMBL GEMs Nocardia takedensis NBRC 100417, a genome-scale metabolic model of Nocardia takedensis NBRC 100417: 6 reactions and 5 genes.
The model file names no subsystems; reactions are grouped by the subsystem or pathway that their identifiers have in BiGG, VMH, KEGG or MetaCyc, so a group may be only a fragment of its pathway.

reaction | equation | compartment | EC | gene rule | PMID
4 Hydroxyphenylpyruvateoxygen oxidoreductase | 3-(4-Hydroxyphenyl)pyruvate + O2 → CO2 + Homogentisate | cytosol | 1.13.11.27 | WP_040710371.1 | -
Homogentisateoxygen 1 2 oxidoreductase  decyclizing | O2 + Homogentisate → H+ + 4 Maleylacetoacetate | cytosol | 1.13.11.5 | - | -
Maleylacetoacetate isomerase | 4 Maleylacetoacetate → 4 Fumarylacetoacetate | cytosol | 5.2.1.2 | - | -
Fumarylacetoacetase | H2O + 4 Fumarylacetoacetate → Acetoacetate + Fumarate + H+ | cytosol | 3.7.1.2 | WP_040710886.1 | -
2-hydroxyhepta-2,4-diene-1,7-dioate isomerase | 2-Hydroxyhepta-2-4-dienedioate ⇌ 2-Oxohept-3-ene-1,7-dioate | cytosol | - | WP_040708899.1 | -
2-oxo-hept-3-ene-1,7-dioate hydratase | H2O + 2-Oxohept-3-ene-1,7-dioate → 2,4-Dihydroxyhept-2-enedioate | cytosol | 4.2.1.- | WP_040703803.1 or WP_040709215.1 | -

Subsystem: Tyrosine metabolism